Organism: Vitis vinifera
Source: GrapeCyc enzyme list, placed on PMN pathways by enzyme name (computationally predicted pathway/genome database)

Reaction steps:
1. 5 H+ [in] + NADH [in] + a ubiquinone <=> 4 H+ [out] + NAD+ [in] + a ubiquinol (EC 7.1.1.2; location: inner membrane (sensu Gram-negative Bacteria))
   enzyme: NADH:ubiquinone oxidoreductase, encoded by Vitvi07g01947, Vitvi10g00399, Vitvi13g01028, Vitvi10g04257, Vitvi10g04258, Vitvi00g04582, Vitvi19g04547, Vitvi19g04548, Vitvi06g00946, Vitvi12g00641, Vitvi12g00642, Vitvi06g01751
   enzyme: NADH:ubiquinone oxidoreductase (H+-transporting), encoded by Vitvi17g00099, Vitvi18g00981, Vitvi01g01670, Vitvi17g00327, Vitvi12g04363, Vitvi08g01676, Vitvi08g01859, Vitvi03g01892, Vitvi01g02269, Vitvi08g04019, Vitvi01g02305, Vitvi01g02318, Vitvi01g04133, Vitvi09g02052, Vitvi09g02058, Vitvi09g02081, Vitvi09g02087, Vitvi09g02090, Vitvi04g00067, Vitvi19g00503, Vitvi19g00620, Vitvi13g01333, Vitvi13g01354, Vitvi13g01408, Vitvi10g04002, Vitvi00g00610, Vitvi00g00614, Vitvi00g00974, Vitvi00g04208, Vitvi00g04220, Vitvi19g02269, Vitvi00g04419, Vitvi00g04435, Vitvi00g04448, Vitvi05g00005, Vitvi00g04717, Vitvi11g01608, Vitvi00g04781, Vitvi13g04316, Vitvi16g01134, Vitvi13g04492, Vitvi14g01002, Vitvi14g01032, Vitvi04g01325, Vitvi02g04203, Vitvi16g00151, Vitvi06g01962, Vitvi12g01241, Vitvi07g00045, Vitvi07g00693, Vitvi03g00332, Vitvi07g00742, Vitvi07g01570, Vitvi01g00936
2. a ubiquinol + 2 oxidized c-type cytochrome [out] => 2 H+ [out] + a ubiquinone + 2 reduced c-type cytochrome [out] (EC 7.1.1.8)
   enzyme: ubiquinol-cytochrome C oxidoreductase, encoded by Vitvi03g01752, Vitvi08g04099, Vitvi09g00514, Vitvi09g00642, Vitvi14g02042, Vitvi09g04406, Vitvi14g04596, Vitvi01g00065, Vitvi16g00637
3. dioxygen [in] + 8 H+ [in] + 4 reduced c-type cytochrome [out] => 4 H+ [out] + 2 H2O [in] + 4 oxidized c-type cytochrome [out] (EC 7.1.1.9)
   enzyme: cytochrome c oxidase, encoded by Vitvi01g00975, Vitvi07g01836, Vitvi12g02421, Vitvi01g01020, Vitvi18g00315, Vitvi18g00339, Vitvi16g04439, Vitvi16g04440, Vitvi07g02191, Vitvi17g00014, Vitvi07g02234, Vitvi03g00591, Vitvi16g04464, Vitvi16g04465, Vitvi01g01315, Vitvi07g02560, Vitvi17g00020, Vitvi15g00841, Vitvi07g02969, Vitvi14g01685, Vitvi01g01429, Vitvi14g01686, Vitvi18g00719, Vitvi03g00777, Vitvi07g04185, Vitvi07g04188, Vitvi07g04189, Vitvi17g00114, Vitvi03g00816, Vitvi18g00795, Vitvi07g04369, Vitvi07g04377, Vitvi07g04387, Vitvi07g04404, Vitvi07g04506, Vitvi18g00888, Vitvi07g04663, Vitvi07g04664, Vitvi14g01721, Vitvi08g00056, Vitvi17g00226, Vitvi18g01020, Vitvi08g00217, Vitvi01g01683, Vitvi18g01088, Vitvi08g00715, Vitvi01g01716, Vitvi08g00798, Vitvi15g00924, Vitvi12g04318, Vitvi18g01172, Vitvi18g01173, Vitvi01g01740, Vitvi18g01216, Vitvi18g01217, Vitvi01g01756, Vitvi12g04337, Vitvi12g04340, Vitvi18g01237, Vitvi08g01029, Vitvi08g01068, Vitvi08g01089, Vitvi08g01119, Vitvi08g01122, Vitvi03g01289, Vitvi12g04559, Vitvi18g01524, Vitvi12g04576, Vitvi15g00998, Vitvi01g01842, Vitvi01g01843, Vitvi01g01847, Vitvi01g01858, Vitvi08g01409, Vitvi08g01443, Vitvi08g01466, Vitvi18g01633, Vitvi08g01550, Vitvi08g01667, Vitvi08g01681, Vitvi18g02052, Vitvi18g02135, Vitvi08g01825, Vitvi15g01061, Vitvi08g01858, Vitvi13g00137, Vitvi08g01878, Vitvi08g01886, Vitvi08g01891, Vitvi18g02236, Vitvi08g01912, Vitvi08g02177, Vitvi18g02350, Vitvi13g00186, Vitvi08g02262, Vitvi18g02420, Vitvi08g02299, Vitvi08g04044, Vitvi08g04084, Vitvi18g02501, Vitvi08g04361, Vitvi13g00270, Vitvi18g02618, Vitvi15g01122, Vitvi01g04174, Vitvi01g04210, Vitvi14g01943, Vitvi09g00187, Vitvi09g00198, Vitvi15g01146, Vitvi09g00365, Vitvi14g01984, Vitvi14g01993, Vitvi14g01997, Vitvi09g00487, Vitvi18g03231, Vitvi14g02012, Vitvi09g00626, Vitvi13g00502, Vitvi09g00647, Vitvi18g04085, Vitvi09g00654, Vitvi01g04437, Vitvi14g02029, Vitvi09g00995, Vitvi03g04370, Vitvi02g00018, Vitvi14g02462, Vitvi03g04467, Vitvi03g04470, Vitvi09g01645, Vitvi15g01402, Vitvi09g04037, Vitvi09g04038, Vitvi04g00037, Vitvi09g04294, Vitvi09g04346, Vitvi09g04438, Vitvi09g04439, Vitvi13g00743, Vitvi10g00011, Vitvi10g00051, Vitvi10g00056, Vitvi10g00306, Vitvi04g00184, Vitvi04g00185, Vitvi14g02821, Vitvi19g00182, Vitvi13g00994, Vitvi10g00465, Vitvi10g00490, Vitvi10g00552, Vitvi10g00611, Vitvi10g00634, Vitvi10g00711, Vitvi10g00843, Vitvi04g00291, Vitvi10g01007, Vitvi10g01075, Vitvi10g01086, Vitvi10g01103, Vitvi13g01253, Vitvi10g01318, Vitvi10g01422, Vitvi10g01435, Vitvi10g01456, Vitvi10g01471, Vitvi10g01838, Vitvi19g00714, Vitvi19g00720, Vitvi04g00397, Vitvi10g01893, Vitvi14g03051, Vitvi04g00400, Vitvi04g00405, Vitvi19g00906, Vitvi13g01407, Vitvi02g00474, Vitvi15g04171, Vitvi16g00745, Vitvi10g04134, Vitvi14g00240, Vitvi02g00563, Vitvi04g01883, Vitvi04g01884, Vitvi04g01900, Vitvi04g00447, Vitvi04g00451, Vitvi14g04082, Vitvi14g00261, Vitvi19g01679, Vitvi00g04062, Vitvi02g00654, Vitvi19g01708, Vitvi10g04651, Vitvi19g01743, Vitvi04g00545, Vitvi00g04222, Vitvi04g00608, Vitvi11g00084, Vitvi11g00088, Vitvi00g04238, Vitvi13g01799, Vitvi11g00204, Vitvi11g00205, Vitvi14g04213, Vitvi16g00871, Vitvi04g00636, Vitvi15g04528, Vitvi14g00385, Vitvi00g04351, Vitvi11g00278, Vitvi11g00284, Vitvi04g04100, Vitvi04g04101, Vitvi11g00402, Vitvi11g00411, Vitvi11g00413, Vitvi11g00453, Vitvi11g00459, Vitvi16g00921, Vitvi14g04369, Vitvi16g00928, Vitvi00g04472, Vitvi11g00727, Vitvi19g04348, Vitvi04g04400, Vitvi00g04561, Vitvi19g04406, Vitvi02g01192, Vitvi14g00475, Vitvi14g00481, Vitvi19g04486, Vitvi04g04450, Vitvi19g04578, Vitvi11g01110, Vitvi16g01014, Vitvi14g00558, Vitvi02g01274, Vitvi02g01314, Vitvi05g00770, Vitvi05g00832, Vitvi05g00864, Vitvi11g01378, Vitvi00g04706, Vitvi05g00927, Vitvi05g00976, Vitvi05g01055, Vitvi05g01113, Vitvi05g01117, Vitvi00g04743, Vitvi00g04760, Vitvi11g01624, Vitvi00g04772, Vitvi15g04639, Vitvi14g04678, Vitvi15g04652, Vitvi02g01529, Vitvi15g04659, Vitvi04g01068, Vitvi11g04049, Vitvi04g01112, Vitvi16g00004, Vitvi05g01658, Vitvi16g00008, Vitvi04g01159, Vitvi16g01135, Vitvi05g02077, Vitvi12g00039, Vitvi01g00078, Vitvi02g01813, Vitvi01g00079, Vitvi05g04208, Vitvi12g00144, Vitvi16g01184, Vitvi05g00325, Vitvi15g00156, Vitvi06g00011, Vitvi12g00211, Vitvi12g00217, Vitvi06g00100, Vitvi06g00128, Vitvi06g00140, Vitvi06g00159, Vitvi05g00365, Vitvi06g00202, Vitvi06g00217, Vitvi15g00257, Vitvi04g01335, Vitvi16g01217, Vitvi04g01369, Vitvi12g00383, Vitvi12g00389, Vitvi12g00390, Vitvi06g00506, Vitvi06g00508, Vitvi06g00511, Vitvi06g00538, Vitvi01g00296, Vitvi17g00433, Vitvi12g00486, Vitvi06g00625, Vitvi16g00202, Vitvi05g00416, Vitvi14g00058, Vitvi06g00757, Vitvi04g01529, Vitvi06g00774, Vitvi06g00943, Vitvi06g00944, Vitvi12g00562, Vitvi17g00562, Vitvi17g00566, Vitvi02g04409, Vitvi17g00586, Vitvi17g00591, Vitvi06g01113, Vitvi17g00596, Vitvi12g00591, Vitvi14g00071, Vitvi06g01167, Vitvi14g00076, Vitvi17g00631, Vitvi17g00634, Vitvi17g00637, Vitvi14g01305, Vitvi14g00082, Vitvi05g00513, Vitvi06g01246, Vitvi17g00661, Vitvi05g00518, Vitvi04g01570, Vitvi06g01263, Vitvi05g00538, Vitvi01g00430, Vitvi17g00691, Vitvi14g00109, Vitvi17g00756, Vitvi05g00575, Vitvi17g00757, Vitvi12g00681, Vitvi06g01443, Vitvi06g01458, Vitvi04g01664, Vitvi03g00072, Vitvi12g00714, Vitvi05g00589, Vitvi17g00808, Vitvi14g00164, Vitvi15g00568, Vitvi03g00116, Vitvi06g01858, Vitvi17g00892, Vitvi14g01431, Vitvi17g00918, Vitvi03g00132, Vitvi05g00628, Vitvi06g04209, Vitvi14g00233, Vitvi06g04438, Vitvi17g01122, Vitvi07g00048, Vitvi17g01161, Vitvi03g00182, Vitvi07g00072, Vitvi17g01181, Vitvi03g00188, Vitvi17g01217, Vitvi14g01470, Vitvi17g01275, Vitvi17g01319, Vitvi14g01477, Vitvi12g01884, Vitvi07g00331, Vitvi12g01964, Vitvi17g01474, Vitvi03g00234, Vitvi15g00723, Vitvi07g00444, Vitvi03g00256, Vitvi16g02078, Vitvi03g00291, Vitvi14g01550, Vitvi17g04162, Vitvi17g04165, Vitvi07g00701, Vitvi03g00361, Vitvi17g04266, Vitvi17g04308, Vitvi16g04166, Vitvi07g01066, Vitvi07g01075, Vitvi07g01159, Vitvi07g01273, Vitvi18g00055, Vitvi07g01312, Vitvi07g01410, Vitvi07g01494, Vitvi03g00420, Vitvi07g01533, Vitvi18g00145, Vitvi07g01646, Vitvi01g00903, Vitvi03g00495, Vitvi18g00182, Vitvi01g00919, Vitvi03g00511, Vitvi15g00823, Vitvi07g01753, Vitvi07g01767, Vitvi01g00942, Vitvi07g01809, Vitvi07g01816
4. a ubiquinone + succinate [in] => a ubiquinol + fumarate [in] (EC 1.3.5.1; location: inner membrane (sensu Gram-negative Bacteria))
   enzyme: succinate:quinone oxidoreductase, encoded by Vitvi17g01531, Vitvi07g00720

Genes (490): Vitvi07g01947, Vitvi17g00099, Vitvi18g00981, Vitvi01g01670, Vitvi17g00327, Vitvi12g04363, Vitvi08g01676, Vitvi08g01859, Vitvi03g01892, Vitvi01g02269, Vitvi08g04019, Vitvi01g02305, Vitvi01g02318, Vitvi01g04133, Vitvi09g02052, Vitvi09g02058, Vitvi09g02081, Vitvi09g02087, Vitvi09g02090, Vitvi04g00067, Vitvi10g00399, Vitvi13g01028, Vitvi19g00503, Vitvi19g00620, Vitvi13g01333, Vitvi13g01354, Vitvi13g01408, Vitvi10g04002, Vitvi00g00610, Vitvi00g00614, Vitvi00g00974, Vitvi10g04257, Vitvi10g04258, Vitvi00g04208, Vitvi00g04220, Vitvi19g02269, Vitvi00g04419, Vitvi00g04435, Vitvi00g04448, Vitvi00g04582, Vitvi19g04547, Vitvi19g04548, Vitvi05g00005, Vitvi00g04717, Vitvi11g01608, Vitvi00g04781, Vitvi13g04316, Vitvi16g01134, Vitvi13g04492, Vitvi14g01002, Vitvi14g01032, Vitvi04g01325, Vitvi02g04203, Vitvi16g00151, Vitvi06g00946, Vitvi12g00641, Vitvi12g00642, Vitvi06g01751, Vitvi06g01962, Vitvi12g01241, Vitvi07g00045, Vitvi07g00693, Vitvi03g00332, Vitvi07g00742, Vitvi07g01570, Vitvi01g00936, Vitvi03g01752, Vitvi08g04099, Vitvi09g00514, Vitvi09g00642, Vitvi14g02042, Vitvi09g04406, Vitvi14g04596, Vitvi01g00065, Vitvi16g00637, Vitvi01g00975, Vitvi07g01836, Vitvi12g02421, Vitvi01g01020, Vitvi18g00315, Vitvi18g00339, Vitvi16g04439, Vitvi16g04440, Vitvi07g02191, Vitvi17g00014, Vitvi07g02234, Vitvi03g00591, Vitvi16g04464, Vitvi16g04465, Vitvi01g01315, Vitvi07g02560, Vitvi17g00020, Vitvi15g00841, Vitvi07g02969, Vitvi14g01685, Vitvi01g01429, Vitvi14g01686, Vitvi18g00719, Vitvi03g00777, Vitvi07g04185, Vitvi07g04188, Vitvi07g04189, Vitvi17g00114, Vitvi03g00816, Vitvi18g00795, Vitvi07g04369, Vitvi07g04377, Vitvi07g04387, Vitvi07g04404, Vitvi07g04506, Vitvi18g00888, Vitvi07g04663, Vitvi07g04664, Vitvi14g01721, Vitvi08g00056, Vitvi17g00226, Vitvi18g01020, Vitvi08g00217, Vitvi01g01683, Vitvi18g01088, Vitvi08g00715, Vitvi01g01716, Vitvi08g00798, Vitvi15g00924, Vitvi12g04318, Vitvi18g01172, Vitvi18g01173, Vitvi01g01740, Vitvi18g01216, Vitvi18g01217, Vitvi01g01756, Vitvi12g04337, Vitvi12g04340, Vitvi18g01237, Vitvi08g01029, Vitvi08g01068, Vitvi08g01089, Vitvi08g01119, Vitvi08g01122, Vitvi03g01289, Vitvi12g04559, Vitvi18g01524, Vitvi12g04576, Vitvi15g00998, Vitvi01g01842, Vitvi01g01843, Vitvi01g01847, Vitvi01g01858, Vitvi08g01409, Vitvi08g01443, Vitvi08g01466, Vitvi18g01633, Vitvi08g01550, Vitvi08g01667, Vitvi08g01681, Vitvi18g02052, Vitvi18g02135, Vitvi08g01825, Vitvi15g01061, Vitvi08g01858, Vitvi13g00137, Vitvi08g01878, Vitvi08g01886, Vitvi08g01891, Vitvi18g02236, Vitvi08g01912, Vitvi08g02177, Vitvi18g02350, Vitvi13g00186, Vitvi08g02262, Vitvi18g02420, Vitvi08g02299, Vitvi08g04044, Vitvi08g04084, Vitvi18g02501, Vitvi08g04361, Vitvi13g00270, Vitvi18g02618, Vitvi15g01122, Vitvi01g04174, Vitvi01g04210, Vitvi14g01943, Vitvi09g00187, Vitvi09g00198, Vitvi15g01146, Vitvi09g00365, Vitvi14g01984, Vitvi14g01993, Vitvi14g01997, Vitvi09g00487, Vitvi18g03231, Vitvi14g02012, Vitvi09g00626, Vitvi13g00502, Vitvi09g00647, Vitvi18g04085, Vitvi09g00654, Vitvi01g04437, Vitvi14g02029, Vitvi09g00995, Vitvi03g04370, Vitvi02g00018, Vitvi14g02462, Vitvi03g04467, Vitvi03g04470, Vitvi09g01645, Vitvi15g01402, Vitvi09g04037, Vitvi09g04038, Vitvi04g00037, Vitvi09g04294, Vitvi09g04346, Vitvi09g04438, Vitvi09g04439, Vitvi13g00743, Vitvi10g00011, Vitvi10g00051, Vitvi10g00056, Vitvi10g00306, Vitvi04g00184, Vitvi04g00185, Vitvi14g02821, Vitvi19g00182, Vitvi13g00994, Vitvi10g00465, Vitvi10g00490, Vitvi10g00552, Vitvi10g00611, Vitvi10g00634, Vitvi10g00711, Vitvi10g00843, Vitvi04g00291, Vitvi10g01007, Vitvi10g01075, Vitvi10g01086, Vitvi10g01103, Vitvi13g01253, Vitvi10g01318, Vitvi10g01422, Vitvi10g01435, Vitvi10g01456, Vitvi10g01471, Vitvi10g01838, Vitvi19g00714, Vitvi19g00720, Vitvi04g00397, Vitvi10g01893, Vitvi14g03051, Vitvi04g00400, Vitvi04g00405, Vitvi19g00906, Vitvi13g01407, Vitvi02g00474, Vitvi15g04171, Vitvi16g00745, Vitvi10g04134, Vitvi14g00240, Vitvi02g00563, Vitvi04g01883, Vitvi04g01884, Vitvi04g01900, Vitvi04g00447, Vitvi04g00451, Vitvi14g04082, Vitvi14g00261, Vitvi19g01679, Vitvi00g04062, Vitvi02g00654, Vitvi19g01708, Vitvi10g04651, Vitvi19g01743, Vitvi04g00545, Vitvi00g04222, Vitvi04g00608, Vitvi11g00084, Vitvi11g00088, Vitvi00g04238, Vitvi13g01799, Vitvi11g00204, Vitvi11g00205, Vitvi14g04213, Vitvi16g00871, Vitvi04g00636, Vitvi15g04528, Vitvi14g00385, Vitvi00g04351, Vitvi11g00278, Vitvi11g00284, Vitvi04g04100, Vitvi04g04101, Vitvi11g00402, Vitvi11g00411, Vitvi11g00413, Vitvi11g00453, Vitvi11g00459, Vitvi16g00921, Vitvi14g04369, Vitvi16g00928, Vitvi00g04472, Vitvi11g00727, Vitvi19g04348, Vitvi04g04400, Vitvi00g04561, Vitvi19g04406, Vitvi02g01192, Vitvi14g00475, Vitvi14g00481, Vitvi19g04486, Vitvi04g04450, Vitvi19g04578, Vitvi11g01110, Vitvi16g01014, Vitvi14g00558, Vitvi02g01274, Vitvi02g01314, Vitvi05g00770, Vitvi05g00832, Vitvi05g00864, Vitvi11g01378, Vitvi00g04706, Vitvi05g00927, Vitvi05g00976, Vitvi05g01055, Vitvi05g01113, Vitvi05g01117, Vitvi00g04743, Vitvi00g04760, Vitvi11g01624, Vitvi00g04772, Vitvi15g04639, Vitvi14g04678, Vitvi15g04652, Vitvi02g01529, Vitvi15g04659, Vitvi04g01068, Vitvi11g04049, Vitvi04g01112, Vitvi16g00004, Vitvi05g01658, Vitvi16g00008, Vitvi04g01159, Vitvi16g01135, Vitvi05g02077, Vitvi12g00039, Vitvi01g00078, Vitvi02g01813, Vitvi01g00079, Vitvi05g04208, Vitvi12g00144, Vitvi16g01184, Vitvi05g00325, Vitvi15g00156, Vitvi06g00011, Vitvi12g00211, Vitvi12g00217, Vitvi06g00100, Vitvi06g00128, Vitvi06g00140, Vitvi06g00159, Vitvi05g00365, Vitvi06g00202, Vitvi06g00217, Vitvi15g00257, Vitvi04g01335, Vitvi16g01217, Vitvi04g01369, Vitvi12g00383, Vitvi12g00389, Vitvi12g00390, Vitvi06g00506, Vitvi06g00508, Vitvi06g00511, Vitvi06g00538, Vitvi01g00296, Vitvi17g00433, Vitvi12g00486, Vitvi06g00625, Vitvi16g00202, Vitvi05g00416, Vitvi14g00058, Vitvi06g00757, Vitvi04g01529, Vitvi06g00774, Vitvi06g00943, Vitvi06g00944, Vitvi12g00562, Vitvi17g00562, Vitvi17g00566, Vitvi02g04409, Vitvi17g00586, Vitvi17g00591, Vitvi06g01113, Vitvi17g00596, Vitvi12g00591, Vitvi14g00071, Vitvi06g01167, Vitvi14g00076, Vitvi17g00631, Vitvi17g00634, Vitvi17g00637, Vitvi14g01305, Vitvi14g00082, Vitvi05g00513, Vitvi06g01246, Vitvi17g00661, Vitvi05g00518, Vitvi04g01570, Vitvi06g01263, Vitvi05g00538, Vitvi01g00430, Vitvi17g00691, Vitvi14g00109, Vitvi17g00756, Vitvi05g00575, Vitvi17g00757, Vitvi12g00681, Vitvi06g01443, Vitvi06g01458, Vitvi04g01664, Vitvi03g00072, Vitvi12g00714, Vitvi05g00589, Vitvi17g00808, Vitvi14g00164, Vitvi15g00568, Vitvi03g00116, Vitvi06g01858, Vitvi17g00892, Vitvi14g01431, Vitvi17g00918, Vitvi03g00132, Vitvi05g00628, Vitvi06g04209, Vitvi14g00233, Vitvi06g04438, Vitvi17g01122, Vitvi07g00048, Vitvi17g01161, Vitvi03g00182, Vitvi07g00072, Vitvi17g01181, Vitvi03g00188, Vitvi17g01217, Vitvi14g01470, Vitvi17g01275, Vitvi17g01319, Vitvi14g01477, Vitvi12g01884, Vitvi07g00331, Vitvi12g01964, Vitvi17g01474, Vitvi03g00234, Vitvi15g00723, Vitvi07g00444, Vitvi03g00256, Vitvi16g02078, Vitvi03g00291, Vitvi14g01550, Vitvi17g04162, Vitvi17g04165, Vitvi07g00701, Vitvi03g00361, Vitvi17g04266, Vitvi17g04308, Vitvi16g04166, Vitvi07g01066, Vitvi07g01075, Vitvi07g01159, Vitvi07g01273, Vitvi18g00055, Vitvi07g01312, Vitvi07g01410, Vitvi07g01494, Vitvi03g00420, Vitvi07g01533, Vitvi18g00145, Vitvi07g01646, Vitvi01g00903, Vitvi03g00495, Vitvi18g00182, Vitvi01g00919, Vitvi03g00511, Vitvi15g00823, Vitvi07g01753, Vitvi07g01767, Vitvi01g00942, Vitvi07g01809, Vitvi07g01816, Vitvi17g01531, Vitvi07g00720

The pathway described above is: aerobic respiration I (cytochrome c)

Identifier: PWY-3781
Pathway class: Aerobic Respiration; Electron Transfer Chains
Evidence in the reference record: computational

Summary (from the reference record of this pathway):
NADH and FADH2 are formed in the glycolytic and TCA cycles. Each of these energy-rich molecules has a pair of electrons with high transfer potential. The free energy liberated during transfer of those electrons can be used for synthesizing ATP. This electron transfer is performed by a series of four large electron carriers complexes also known as complex I-IV (electron transport chain or respiratory chain), present in the inner mitochondrial membrane. These complexes facilitate the passage of electrons from lower to higher redox potentials. Of those complexes, complex I and II are involved in the oxidation of NADH and FADH2. The flow of electrons resulting from this oxidation causes protons to be pumped from the matrix side to the intermembrane space. This flow generates a proton-motive force composed of a pH gradient and a membrane potential. Those protons flow back into the matrix through various routes. Particularly, protons flow back through the ATP-synthesizing complex embedded in the mitochondrial membrane leading to the synthesis of ATP. Aerobic respiration combines the transport of electrons resulting from the oxidation of NADH and FADH2, paralleled with the creation of a proton gradient and accompanying membrane potential, leading to the synthesis of ATP.
